16S rRNA modification in Marinobacterium aestuarii ST58-10

Genome GCF_001651805.1 (Gammaproteobacteria); 12 of 16 orthologous groups present.

- RsmA, 16S rRNA A1518 and A1519 N6-dimethyltransferase RsmA/KsgA/DIM1 (COG0030; EC 2.1.1.182): A8C75_RS04510 (WP_067378723.1, 274 aa)
- RsmB, 16S rRNA C967 or C1407 C5-methylase, RsmB/RsmF family (COG0144; EC 2.1.1.176): A8C75_RS00100 (WP_067376366.1, 432 aa)
- RsmC, 16S rRNA G1207 or 23S rRNA G1835 methylase RsmC/RlmG (COG2813; EC 2.1.1.172;EC 2.1.1.174): A8C75_RS22225 (WP_067386655.1, 349 aa)
- RsmD, 16S rRNA G966 N2-methylase RsmD (COG0742; EC 2.1.1.171): A8C75_RS00380 (WP_067376514.1, 211 aa)
- RsmE, 16S rRNA U1498 N3-methylase RsmE (COG1385; EC 2.1.1.193): A8C75_RS01480 (WP_067377096.1, 244 aa), A8C75_RS05385 (WP_067379166.1, 238 aa)
- RsmG, 16S rRNA G527 N7-methylase RsmG (COG0357; EC 2.1.1.170): A8C75_RS22775 (WP_067386827.1, 208 aa)
- RmsH, 16S rRNA C1402 N4-methylase RsmH (COG0275; EC 2.1.1.199): A8C75_RS05230 (WP_067379095.1, 312 aa)
- RsmI, 16S rRNA C1402 (ribose-2'-O) methylase RsmI (COG0313; EC 2.1.1.198): A8C75_RS05215 (WP_067379091.1, 280 aa)
- RimM, 16S rRNA maturation factor RimM (COG0806): A8C75_RS02475 (WP_067377636.1, 175 aa)
- RsuA, 16S rRNA U516 or 23S rRNA U2605 pseudouridylate synthase RsuA (COG1187; EC 5.4.99.19): A8C75_RS04975 (WP_067378968.1, 283 aa), A8C75_RS12185 (WP_067382605.1, 224 aa), A8C75_RS16485 (WP_067387419.1, 228 aa), A8C75_RS18130 (WP_067385598.1, 242 aa), A8C75_RS22220 (WP_067386653.1, 232 aa)
- YbeY, 16S rRNA maturation RNase YbeY (COG0319): A8C75_RS02730 (WP_067377765.1, 151 aa)
- RlmE, 16S rRNA U1369 methylase RlmE/FtsJ (COG0293): A8C75_RS22305 (WP_067386677.1, 206 aa)
Not found in this genome: IMP4 (COG2136), Nop10 (COG2260), Tsr3 (COG2042), GAR1 (COG3277)
